Organism: Calamus simplicifolius
Source: MapMan bin assignment (PLAZA 5.0)

Hexose transporter (3):
CALSI_Maker00023177, CALSI_Maker00032921, CALSI_Maker00035495

Hexose transporter (3):
CALSI_Maker00008277, CALSI_Maker00038316, CALSI_Maker00048412

Inositol transporter (10):
CALSI_Maker00008846, CALSI_Maker00019051, CALSI_Maker00008848, CALSI_Maker00000489, CALSI_Maker00050711, CALSI_Maker00034464, CALSI_Maker00033496, CALSI_Maker00025960, CALSI_Maker00006353, CALSI_Maker00034626

Monosaccharide transporter (4):
CALSI_Maker00029300, CALSI_Maker00036858, CALSI_Maker00048612, CALSI_Maker00048772

Monosaccharide transporter (9):
CALSI_Maker00037665, CALSI_Maker00004194, CALSI_Maker00042254, CALSI_Maker00033204, CALSI_Maker00042258, CALSI_Maker00002523, CALSI_Maker00040207, CALSI_Maker00004189, CALSI_Maker00042263

Monosaccharide transporter (22):
CALSI_Maker00000756, CALSI_Maker00005058, CALSI_Maker00007309, CALSI_Maker00008251, CALSI_Maker00010542, CALSI_Maker00010548, CALSI_Maker00010553, CALSI_Maker00013056, CALSI_Maker00015615, CALSI_Maker00023561, CALSI_Maker00024370, CALSI_Maker00024790, CALSI_Maker00029541, CALSI_Maker00030369, CALSI_Maker00030452, CALSI_Maker00030628, CALSI_Maker00033432, CALSI_Maker00033435, CALSI_Maker00039047, CALSI_Maker00039054, CALSI_Maker00043663, CALSI_Maker00045944

Polyol/monosaccharide transporter (6):
CALSI_Maker00019659, CALSI_Maker00027902, CALSI_Maker00019660, CALSI_Maker00027895, CALSI_Maker00027882, CALSI_Maker00007392

MapMan bin: Solute transport > carrier-mediated transport > MFS superfamily > SP family
Identifier: 24.2.2.1
Parent bin: Solute transport > carrier-mediated transport > MFS superfamily
Child terms with annotated genes: Solute transport > carrier-mediated transport > MFS superfamily > SP family > hexose transporter (SGB/GlcT) (3); Solute transport > carrier-mediated transport > MFS superfamily > SP family > hexose transporter (VGT) (3); Solute transport > carrier-mediated transport > MFS superfamily > SP family > inositol transporter (INT) (10); Solute transport > carrier-mediated transport > MFS superfamily > SP family > monosaccharide transporter (AZT) (4); Solute transport > carrier-mediated transport > MFS superfamily > SP family > monosaccharide transporter (ERD6) (9); Solute transport > carrier-mediated transport > MFS superfamily > SP family > monosaccharide transporter (STP) (22); Solute transport > carrier-mediated transport > MFS superfamily > SP family > polyol/monosaccharide transporter (PLT) (6)
